phosphatidylcholine biosynthesis III

Organism: Zea mays CML247
Source: MaizeGDB_E2P2_CML247 E2P2 pathway table (computationally predicted pathway/genome database)

Identifier: PWY4FS-3
Pathway class: Phosphatidylcholine Biosynthesis
Evidence in the reference record: experimental
References: PMID 16666464, 16666397, 7998981

Summary (from the reference record of this pathway):
Phosphatidylcholine is one of the major constituents of membrane phospholipids (see superpathway of phospholipid biosynthesis II (plants)). The phosphatidylcholine biosynthetic pathways vary among different organisms. There are at least four alternative routes have been reported in plants. Two additional routes were reported in animals[PMID 438165] and bacteria[PMID 10858449]. 1) The Kennedy pathway (phosphatidylcholine biosynthesis I) depends on choline kinase and on the availability of choline. 2) The second pathway (phosphatidylcholine biosynthesis II) depends on three consecutive N-methylation steps that are carried out on phospho-bases, phosphoethanolamine, phospho-N-methylethanolamine, and phospho-N-dimethylethanolamine. 3) The third pathway (depicted here) depends on an initial N-methylation with phospho-base phosphoethanolamine, and followed by two downstream N-methylations on phosphatidyl-bases, phosphatidyl-N-methylethanolamine and phosphatidyl-N-dimethylethanolamine. In plants, phosphatidyl-N-methylethanolamine is believed to be derived from CDP-methylethanolamine, whereas in animals, it is a direct methylation product from phosphatidylethanolamine[PMID 438165]. 4) The forth pathway (phosphatidylcholine biosynthesis IV) depends on two N-methylations with phospho-base phosphoethanolamine and phospho-N-methylethanolamine, followed by a downstream N-methylation on phosphatidyl-base phosphatidyl-N-dimethylethanolamine. Radio tracer experiments with crude cell extracts suggested such a pathway in soybean and carrot [PMID 16666464].

Reactions in order:
1. S-adenosyl-L-methionine + O-phosphoethanolamine => H+ + S-adenosyl-L-homocysteine + N-methylethanolamine phosphate (EC 2.1.1.103; 2.1.1.103-RXN)
   enzyme: phosphoethanolamine N-methyltransferase, encoded by Zm00023ab047560, Zm00023ab112210, Zm00023ab152000, Zm00023ab160180, Zm00023ab227920, Zm00023ab229720, Zm00023ab297780, Zm00023ab303440, Zm00023ab356490, Zm00023ab371860, Zm00023ab378630
2. H+ + N-methylethanolamine phosphate + CTP => CDP-N-methylethanolamine + diphosphate (EC 2.7.7.57; 2.7.7.57-RXN)
   no enzyme is linked to this step in the database
3. CDP-N-methylethanolamine + a 1,2-diacyl-sn-glycerol => a phosphatidyl-N-methylethanolamine + CMP + H+ (EC 2.7.8; RXN4FS-1)
   no enzyme is linked to this step in the database
4. S-adenosyl-L-methionine + a phosphatidyl-N-methylethanolamine => a phosphatidyl-N-dimethylethanolamine + H+ + S-adenosyl-L-homocysteine (EC 2.1.1.71; 2.1.1.71-RXN)
   enzyme: phosphatidyl-N-methylethanolamine N-methyltransferase, encoded by Zm00023ab189690
5. S-adenosyl-L-methionine + a phosphatidyl-N-dimethylethanolamine => a phosphatidylcholine + S-adenosyl-L-homocysteine + H+ (EC 2.1.1.71; RXN4FS-2)
   enzyme: phosphatidyl-N-methylethanolamine N-methyltransferase, encoded by Zm00023ab189690

Genes (12): Zm00023ab047560, Zm00023ab112210, Zm00023ab152000, Zm00023ab160180, Zm00023ab227920, Zm00023ab229720, Zm00023ab297780, Zm00023ab303440, Zm00023ab356490, Zm00023ab371860, Zm00023ab378630, Zm00023ab189690
